Biotin metabolism - Veillonella atypica
KEGG pathway vat00780
Organism: Veillonella atypica (Prokaryotes > Bacteria > other Bacillota > Veillonella)
Derived from the reference map by orthology, which does not show that the pathway is active here.
Class: Metabolism > Metabolism of cofactors and vitamins

Biotin (vitamin H or vitamin B7) is the essential cofactor of biotin-dependent carboxylases, such as pyruvate carboxylase and acetyl-CoA carboxylase. Mammals cannot synthesize biotin, while in bacteria, fungi, and plants it is synthesized from pimelate thioester through different pathways. In E. coli and many organisms, pimelate thioester is derived from malonyl-ACP. The pathway starts with the methylation to malonyl-ACP methyl ester, followed by the fatty acid chain elongation cycle to form pimeloyl-ACP methyl ester, which is then demethylated to form pimeloyl-ACP. Pimeloyl-ACP is converted to biotin through the final four steps in the biotin bicyclic ring assembly, which are conserved among biotin-producing organisms. In B. subtilis, biotin is derived from pimeloyl-ACP formed by oxidative cleavage of long-chain acyl-ACPs. Some bacteria synthesize biotin from pimeloyl-CoA derived from pimelate. Biotin is covalently attached to biotin-dependent carboxylase by biotin protein ligase, also known as holocarboxylase synthase in mammals, to form an active holocarboxylase. After degradation of the biotinylated carboxylase into biocytin, it is further degraded by biotinidase to release free biotin, which is recycled in holocarboxylase synthesis. Biotin is catabolized by beta-oxidation of the valeric acid side chain or oxidation of sulfur in the heterocyclic ring.

Biotin biosynthesis, pimeloyl-ACP/CoA => biotin (module M00123, complete in this genome)
(1) Pimeloyl-[acyl-carrier protein] => 8-Amino-7-oxononanoate. Pimeloyl-[acyl-carrier protein] + L-Alanine <=> 8-Amino-7-oxononanoate + Acyl-carrier protein + CO2 (R10124, EC 2.3.1.47). Catalysed by 8-amino-7-oxononanoate synthase: B7L28_04870.
(2) New starting compound: Pimeloyl-CoA => 8-Amino-7-oxononanoate. Pimeloyl-CoA + L-Alanine <=> 8-Amino-7-oxononanoate + CoA + CO2 (R03210, EC 2.3.1.47). Catalysed by 8-amino-7-oxononanoate synthase: B7L28_04870.
(3) 8-Amino-7-oxononanoate => 7,8-Diaminononanoate. S-Adenosyl-L-methionine + 8-Amino-7-oxononanoate <=> S-Adenosyl-4-methylthio-2-oxobutanoate + 7,8-Diaminononanoate (R03231, EC 2.6.1.62). Catalysed by adenosylmethionine---8-amino-7-oxononanoate aminotransferase: B7L28_01015.
(4) 7,8-Diaminononanoate => Dethiobiotin. ATP + 7,8-Diaminononanoate + CO2 <=> ADP + Orthophosphate + Dethiobiotin (R03182, EC 6.3.3.3). Catalysed by dethiobiotin synthetase: B7L28_01010.
(5) Dethiobiotin => Biotin. Dethiobiotin + Sulfur donor + 2 S-Adenosyl-L-methionine + 2 e- + 2 H+ <=> Biotin + 2 L-Methionine + 2 5'-Deoxyadenosine (R01078, EC 2.8.1.6). Catalysed by biotin synthase: B7L28_01390, B7L28_08470.

Pimeloyl-ACP biosynthesis, BioC-BioH pathway, malonyl-ACP => pimeloyl-ACP (module M00572, partly present)
(1) Malonyl-[acyl-carrier protein] => Malonyl-[acp] methyl ester. Reaction R09543. No gene is listed for this step.
(2) Malonyl-[acp] methyl ester => 3-Ketoglutaryl-[acp] methyl ester. Malonyl-[acp] methyl ester + Malonyl-[acyl-carrier protein] <=> 3-Ketoglutaryl-[acp] methyl ester + CO2 + Acyl-carrier protein (R10115, EC 2.3.1.179). Catalysed by 3-oxoacyl-[acyl-carrier-protein] synthase II: B7L28_03385.
(3) 3-Ketoglutaryl-[acp] methyl ester => 3-Hydroxyglutaryl-[acp] methyl ester. 3-Ketoglutaryl-[acp] methyl ester + NADPH + H+ <=> 3-Hydroxyglutaryl-[acp] methyl ester + NADP+ (R10116, EC 1.1.1.100). Catalysed by 3-oxoacyl-[acyl-carrier protein] reductase: B7L28_03370.
(4) 3-Hydroxyglutaryl-[acp] methyl ester => Enoylglutaryl-[acp] methyl ester. 3-Hydroxyglutaryl-[acp] methyl ester <=> Enoylglutaryl-[acp] methyl ester + H2O (R10117, EC 4.2.1.59). Catalysed by 3-hydroxyacyl-[acyl-carrier-protein] dehydratase: B7L28_02765.
(5) Enoylglutaryl-[acp] methyl ester => Glutaryl-[acp] methyl ester. Reaction R10118. No gene is listed for this step.
(6) Glutaryl-[acp] methyl ester => 3-Ketopimeloyl-[acp] methyl ester. Glutaryl-[acp] methyl ester + Malonyl-[acyl-carrier protein] <=> 3-Ketopimeloyl-[acp] methyl ester + CO2 + Acyl-carrier protein (R10119, EC 2.3.1.179). Catalysed by 3-oxoacyl-[acyl-carrier-protein] synthase II: B7L28_03385.
(7) 3-Ketopimeloyl-[acp] methyl ester => 3-Hydroxypimeloyl-[acp] methyl ester. 3-Ketopimeloyl-[acp] methyl ester + NADPH + H+ <=> 3-Hydroxypimeloyl-[acp] methyl ester + NADP+ (R10120, EC 1.1.1.100). Catalysed by 3-oxoacyl-[acyl-carrier protein] reductase: B7L28_03370.
(8) 3-Hydroxypimeloyl-[acp] methyl ester => Enoylpimeloyl-[acp] methyl ester. 3-Hydroxypimeloyl-[acp] methyl ester <=> Enoylpimeloyl-[acp] methyl ester + H2O (R10121, EC 4.2.1.59). Catalysed by 3-hydroxyacyl-[acyl-carrier-protein] dehydratase: B7L28_02765.
(9) Enoylpimeloyl-[acp] methyl ester => Pimeloyl-[acyl-carrier protein] methyl ester. Reaction R10122. No gene is listed for this step.
(10) Pimeloyl-[acyl-carrier protein] methyl ester => Pimeloyl-[acyl-carrier protein]. Reaction R09725. No gene is listed for this step.

Further reactions
Pimelate => Pimeloyl-CoA. ATP + Pimelate + CoA <=> AMP + Diphosphate + Pimeloyl-CoA (R03209, EC 6.2.1.14). Catalysed by 6-carboxyhexanoate--CoA ligase: B7L28_04875.
8-Amino-7-(carboxyamino)nonanoate => Dethiobiotin. 8-Amino-7-(carboxyamino)nonanoate + ATP <=> Dethiobiotin + ADP + Orthophosphate (R12934, EC 6.3.3.3). Catalysed by dethiobiotin synthetase: B7L28_01010.
Biotin => Biotinyl-5'-AMP. ATP + Biotin <=> Diphosphate + Biotinyl-5'-AMP (R01074, EC 6.3.4.15). Catalysed by BirA family transcriptional regulator, biotin operon repressor / biotin---[acetyl-CoA-carboxylase] ligase: B7L28_02625.
Biotinyl-5'-AMP => Holo-[carboxylase]. Biotinyl-5'-AMP + Apo-[carboxylase] <=> AMP + Holo-[carboxylase] (R05145, EC 6.3.4.15). Catalysed by BirA family transcriptional regulator, biotin operon repressor / biotin---[acetyl-CoA-carboxylase] ligase: B7L28_02625.

Modules complete in this genome
Biotin biosynthesis, pimeloyl-ACP/CoA => biotin (M00123)
Biotin biosynthesis, BioW pathway, pimelate => pimeloyl-CoA => biotin (M00577)
